Glycolysis in Hymenobacter jeollabukensis

Class: Carbohydrate degradation. Proteins placed by automatic annotation (unreviewed entries).

Sub-pathway: D-glyceraldehyde 3-phosphate and glycerone phosphate from D-glucose
Step 2 of 4: glucose-6-phosphate isomerase (EC 5.3.1.9). Genes: pgi (FDY95_16140, A0A5R8WN39)
  alpha-D-glucose 6-phosphate = beta-D-fructose 6-phosphate [RHEA:11816]
Step 3 of 4: 6-phosphofructokinase (EC 2.7.1.11). Genes: pfkA (FDY95_16020, A0A5R8WNU8)
  beta-D-fructose 6-phosphate + ATP = beta-D-fructose 1,6-bisphosphate + ADP + H(+) [RHEA:16109]
Step 4 of 4: fructose-bisphosphate aldolase (EC 4.1.2.13). Genes: fbaA (FDY95_11370, A0A5R8WR56)
  beta-D-fructose 1,6-bisphosphate = D-glyceraldehyde 3-phosphate + dihydroxyacetone phosphate [RHEA:14729]

Sub-pathway: D-glyceraldehyde 3-phosphate from glycerone phosphate
Step 1 of 1: triose-phosphate isomerase (EC 5.3.1.1). Genes: tpiA (FDY95_07345, A0A5R8WV07)
  D-glyceraldehyde 3-phosphate = dihydroxyacetone phosphate [RHEA:18585]

Sub-pathway: pyruvate from D-glyceraldehyde 3-phosphate
Step 2 of 5: phosphoglycerate kinase (EC 2.7.2.3). Genes: pgk (FDY95_24860, A0A5R8WHS6)
  (2R)-3-phosphoglycerate + ATP = (2R)-3-phospho-glyceroyl phosphate + ADP [RHEA:14801]
Step 3 of 5: phosphoglycerate mutase (2,3-diphosphoglycerate-dependent) (EC 5.4.2.11); phosphoglycerate mutase (2,3-diphosphoglycerate-independent) (EC 5.4.2.12). Genes: gpmI (FDY95_25080, A0A5R8WHG9), gpmA (FDY95_00250, A0A5R8WVE1)
  (2R)-2-phosphoglycerate = (2R)-3-phosphoglycerate [RHEA:15901]
Step 4 of 5: phosphopyruvate hydratase (EC 4.2.1.11). Genes: eno (FDY95_17410, A0A5R8WM77)
  (2R)-2-phosphoglycerate = phosphoenolpyruvate + H2O [RHEA:10164]
Step 5 of 5: pyruvate kinase (EC 2.7.1.40). Genes: pyk (FDY95_11320, A0A5R8WR82)
  pyruvate + ATP = phosphoenolpyruvate + ADP + H(+) [RHEA:18157]
